Antigen processing and presentation - Macaca nemestrina (pig-tailed macaque)
KEGG pathway mni04612
Organism: Macaca nemestrina (pig-tailed macaque) (Eukaryotes > Animals > Mammals > Primates)
Derived from the reference map by orthology, which does not show that the pathway is active here.
Class: Organismal Systems > Immune system

[Interactions and regulation (reference wiring, genes placed by orthology)]
- IFNG activates PSME1/PSME2/PSME3.
- TNF activates PSME1/PSME2/PSME3.
- TAPBP binds MANE-B group (MANE-B, Mane-B, MANE-F, MANE-A, MANE-E, 105466239 [MHC1], 105466472 [MHC1], 105467297 [MHC1], 105469851 [MHC1], 105491570 [MHC1], 105497650 [MHC1], 105497653 [MHC1], 105498601 [MHC1]) and TAP1/TAP2.
- MANE-B group changes state to MANE-B group.
- MANE-B group activates 105471202 [TRBV] and KLRD1 group (KLRD1, 105463187 [KLRC2_3], 105474587 [KLRC2_3], 105499933 [KLRC2_3], 112429386 [KIR2DL4]).
- CD8A/CD8B binds MANE-B group.
- LGMN activates CD74.
- CD74 changes state to CD74.
- CTSB group (CTSB, CTSL, CTSS, 105472818 [CTSL], 105486719 [CTSL], 105498781 [CTSL]) activates CD74.
- 105467354 [MHC2] group (105467354 [MHC2], 105467356 [MHC2], 105467357 [MHC2], 105467361 [MHC2], 105470432 [MHC2], 105470433 [MHC2], 105474413 [MHC2], 105474415 [MHC2], 105474416 [MHC2], 105474417 [MHC2], 105474426 [MHC2], 105474428 [MHC2], 105474430 [MHC2], 105474433 [MHC2], 105474435 [MHC2], 105474436 [MHC2], 105474570 [MHC2]) activates CD74.
- CD4 binds 105467354 [MHC2] group.
- 105467354 [MHC2] group activates 105471202 [TRBV].
- CIITA activates RFX5/RFXANK/RFXAP, CREB1 and NFYA/NFYB/NFYC.
- 105467354 [MHC2] group changes state to 105467354 [MHC2] group.

[Genes]
- CTSB (105491189): cathepsin B isoform X1 [K01363; EC 3.4.22.1]
- 105472818: cathepsin L1 isoform X1 [K01365; EC 3.4.22.15]
- 105486719: LOW QUALITY PROTEIN: cathepsin L1-like [K01365; EC 3.4.22.15]
- CTSL (105498780): cathepsin L1 [K01365; EC 3.4.22.15]
- 105498781: LOW QUALITY PROTEIN: putative inactive cathepsin L-like protein CTSL3P [K01365; EC 3.4.22.15]
- CTSS (105497818): cathepsin S isoform X1 [K01368; EC 3.4.22.27]
- LGMN (105467534): legumain [K01369; EC 3.4.22.34]
- TNF (105497642): tumor necrosis factor isoform X2 [K03156]
- HSPA8 (105476325): heat shock cognate 71 kDa protein [K03283]
- HSPA1L (105497606): heat shock 70 kDa protein 1-like [K03283]
- HSPA1B (105497607): heat shock 70 kDa protein 1 isoform X1 [K03283]
- HSPA6 (105498221): LOW QUALITY PROTEIN: heat shock 70 kDa protein 6 [K03283]
- 105498547: LOW QUALITY PROTEIN: heat shock cognate 71 kDa protein-like [K03283]
- 105466741: LOW QUALITY PROTEIN: heat shock protein HSP 90-alpha-like [K04079]
- HSP90AA1 (105467389): heat shock protein HSP 90-alpha [K04079]
- HSP90AB1 (105489542): heat shock protein HSP 90-beta [K04079]
- IFNG (105473416): interferon gamma isoform X1 [K04687]
- TAP1 (105474422): antigen peptide transporter 1 [K05653; EC 7.4.2.14]
- TAP2 (105474418): antigen peptide transporter 2 [K05654; EC 7.4.2.14]
- CREB1 (105468005): cyclic AMP-responsive element-binding protein 1 isoform X1 [K05870]
- CD4 (105484203): T-cell surface glycoprotein CD4 [K06454]
- CD8A (105496016): T-cell surface glycoprotein CD8 alpha chain [K06458]
- CD8B (105496018): T-cell surface glycoprotein CD8 beta chain [K06459]
- CD74 (105466867): CD74 antigen [K06505]
- KLRD1 (105499930): killer cell lectin-like receptor subfamily D member 1 [K06516]
- PSME1 (105477853): proteasome activator subunit 1 (PA28 alpha) [K06696]
- PSME2 (105477856): proteasome activator subunit 2 (PA28 beta) [K06697]
- PSME3 (105472090): proteasome activator complex subunit 3 isoform X1 [K06698]
- MANE-B (105464109): HLA class I histocompatibility antigen, B-14 alpha chain [K06751]
- Mane-B (105464135): class I histocompatibility antigen, Gogo-B*0101 alpha chain-like precursor [K06751]
- MANE-B (105464138): LOW QUALITY PROTEIN: HLA class I histocompatibility antigen, B-67 alpha chain [K06751]
- 105466239: class I histocompatibility antigen, Gogo-B*0103 alpha chain [K06751]
- 105466472: class I histocompatibility antigen, Gogo-B*0103 alpha chain-like isoform X1 [K06751]
- MANE-B (105466487): class I histocompatibility antigen, Gogo-B*0102 alpha chain isoform X1 [K06751]
- 105467297: class I histocompatibility antigen, Gogo-B*0101 alpha chain [K06751]
- Mane-B (105467986): HLA class I histocompatibility antigen, B-45 alpha chain-like precursor [K06751]
- Mane-B (105468977): class I histocompatibility antigen, Gogo-B*0103 alpha chain-like precursor [K06751]
- 105469851: LOW QUALITY PROTEIN: popy Class I histocompatibility antigen, A-1 alpha chain [K06751]
- MANE-B (105471000): class I histocompatibility antigen, Gogo-B*0101 alpha chain [K06751]
- MANE-F (105491567): mamu class I histocompatibility antigen, alpha chain F [K06751]
- 105491570: HLA class I histocompatibility antigen, A-24 alpha chain [K06751]
- 105497650: HLA class I histocompatibility antigen, B-14 alpha chain-like [K06751]
- 105497653: HLA class I histocompatibility antigen, B-14 alpha chain-like isoform X1 [K06751]
- MANE-A (105498584): LOW QUALITY PROTEIN: popy Class I histocompatibility antigen, A-1 alpha chain [K06751]
- 105498601: popy Class I histocompatibility antigen, A-1 alpha chain-like [K06751]
- MANE-E (105498605): popy class I histocompatibility antigen, alpha chain E isoform X2 [K06751]
- MANE-E (105498640): patr class I histocompatibility antigen, alpha chain E [K06751]
- 105467354: HLA class II histocompatibility antigen, DRB1-9 beta chain precursor [K06752]
- 105467356: HLA class II histocompatibility antigen, DRB1-11 beta chain precursor [K06752]
- 105467357: mamu class II histocompatibility antigen, DR alpha chain precursor [K06752]
- 105467361: HLA class II histocompatibility antigen, DRB1-1 beta chain-like [K06752]
- 105470432: HLA class II histocompatibility antigen, DQ alpha 1 chain precursor [K06752]
- 105470433: HLA class II histocompatibility antigen, DQ beta 1 chain precursor [K06752]
- 105474413: HLA class II histocompatibility antigen, DRB1-11 beta chain [K06752]
- 105474415: HLA class II histocompatibility antigen, DQ alpha 1 chain [K06752]
- 105474416: HLA class II histocompatibility antigen, DQ beta 1 chain [K06752]
- 105474417: HLA class II histocompatibility antigen, DO beta chain [K06752]
- 105474426: HLA class II histocompatibility antigen, DM beta chain isoform X1 [K06752]
- 105474428: HLA class II histocompatibility antigen, DM alpha chain isoform X1 [K06752]
- 105474430: HLA class II histocompatibility antigen, DO alpha chain isoform X1 [K06752]
- 105474433: HLA class II histocompatibility antigen, DP beta 1 chain [K06752]
- 105474435: HLA class II histocompatibility antigen, DP alpha 1 chain precursor [K06752]
- 105474436: HLA class II histocompatibility antigen, DP beta 1 chain-like isoform X1 [K06752]
- 105474570: HLA class II histocompatibility antigen, DRB1-1 beta chain-like [K06752]
- CANX (105484086): calnexin [K08054]
- B2M (105491177): beta-2-microglobulin isoform X1 [K08055]
- PDIA3 (105491329): protein disulfide-isomerase A3 isoform X1 [K08056; EC 5.3.4.1]
- CALR (105465060): calreticulin [K08057]
- TAPBP (105474455): TAP binding protein (tapasin) [K08058]
- IFI30 (105488039): interferon, gamma-inducible protein 30 [K08059]
- CIITA (105467776): MHC class II transactivator [K08060; EC 2.7.11.1]
- RFX5 (105497848): regulatory factor X 5 [K08061]
- RFXANK (105476120): regulatory factor X-associated ankyrin-containing protein [K08062]
- RFXAP (105486041): regulatory factor X-associated protein [K08063]
- NFYA (105489641): nuclear transcription factor Y, alpha [K08064]
- NFYB (105497722): nuclear transcription Y subunit beta [K08065]
- NFYC (105494815): nuclear transcription factor Y, gamma [K08066]
- HSPA4 (105467260): heat shock 70kDa protein 4 [K09489]
- HSPA5 (105463920): endoplasmic reticulum chaperone BiP [K09490; EC 5.6.1.10]
- 105471202: LOW QUALITY PROTEIN: uncharacterized protein LOC105471202 [K10785]
- 112429386: LOW QUALITY PROTEIN: killer cell immunoglobulin-like receptor 2DL4 [K24231]
- 105463187: killer cell lectin-like receptor subfamily C2/3 [K24233]
- 105474587: killer cell lectin-like receptor subfamily C2/3 [K24233]
- 105499933: killer cell lectin-like receptor subfamily C2/3 [K24233]
- HSPA2 (105473696): heat shock-related 70 kDa protein 2 [K26598]
- TAPBPL (105484182): tapasin-related protein [K28445]
